One subsystem of EMBL GEMs Nocardia otitidiscaviarum NBRC 14405, a genome-scale metabolic model of Nocardia otitidiscaviarum NBRC 14405: 3 reactions and 4 genes.
The model file names no subsystems; reactions are grouped by the subsystem or pathway that their identifiers have in BiGG, VMH, KEGG or MetaCyc, so a group may be only a fragment of its pathway.

1. Glyoxalate carboligase, EC 4.1.1.47
   2 Glyoxylate + H+ → 2-Hydroxy-3-oxopropanoate + CO2  (cytosol)
   Genes: WP_039815642.1

2. Glycerate kinase, EC 2.7.1.31
   ATP + (R)-Glycerate → 3-Phospho-D-glycerate + ADP + H+  (cytosol)
   Genes: WP_039818118.1 or WP_085996450.1

3. Glycolate dehydrogenase (NAD), EC 1.1.1.79
   Glyoxylate + H+ + NADH → Glycolate + NAD+  (cytosol)
   Genes: WP_051037892.1

Subsystem: Glyoxylate Metabolism